One subsystem of EMBL GEMs Thalassobius mediterraneus CECT 5383, a genome-scale metabolic model of Thalassobius mediterraneus CECT 5383: 18 reactions and 5 genes.
The model file names no subsystems; reactions are grouped by the subsystem or pathway that their identifiers have in BiGG, VMH, KEGG or MetaCyc, so a group may be only a fragment of its pathway.

reaction | equation | compartment | EC | gene rule | PMID
3-methylbutanoic acid transport via diffusion (extracellular to periplasm) | 3-Methylbutanoic acid [extracellular space] <-> 3-Methylbutanoic acid [periplasm] | several | - | WP_058319277.1 or WP_058319332.1 | -
3OXOADPt LPAREN ex RPAREN | 3-Oxoadipate [extracellular space] <-> 3-Oxoadipate [periplasm] | several | - | - | -
4-hydroxybenzaldehyde transport via diffusion (extracellular to periplasm) | 4-Hydroxybenzaldehyde [extracellular space] <-> 4-Hydroxybenzaldehyde [periplasm] | several | - | WP_058319277.1 or WP_058319332.1 | -
Butanol transport via diffusion (extracellular to periplasm) | Butanol [extracellular space] <-> Butanol [periplasm] | several | - | WP_058319277.1 or WP_058319332.1 | -
Benzaldehyde transport via diffusion (Extra-organism to periplasm) | Benzaldehyde [periplasm] <-> Benzaldehyde [extracellular space] | several | - | WP_058319277.1 or WP_058319332.1 | -
Fe(III)hydroxamine transport via ton system (extracellular) | Fe(III)hydroxamate [extracellular space] + H+ [periplasm] -> H+ [cytosol] + Fe(III)hydroxamate [periplasm] | several | - | - | -
Fe-enterobactin transport via ton system (extracellular) | Fe-enterobactin [extracellular space] + H+ [periplasm] -> H+ [cytosol] + Fe-enterobactin [periplasm] | several | - | - | -
Guanine transport via diffusion (extracellular to periplasm) | Guanine [extracellular space] <-> Guanine [periplasm] | several | - | WP_058319277.1 or WP_058319332.1 | -
4-hydroxyphenylacetate transport via diffusion (extracellular to periplasm) | 4-Hydroxyphenylacetate [extracellular space] <-> 4-Hydroxyphenylacetate [periplasm] | several | - | - | -
KDO(2)-lipid IV A transport via vector (periplasm to extracellular) | KDO(2)-lipid IV(A) [periplasm] -> KDO(2)-lipid IV(A) [extracellular space] | several | - | - | -
Oxalate:Formate antiporter (extracellular to periplasm) | Oxalate [extracellular space] <-> Oxalate [periplasm] | several | - | WP_058319277.1 or WP_058319332.1 | -
Salmochelin S4 Fe III transport via ton system extracellular | H+ [periplasm] + Salmochelin-S4-Fe-III [extracellular space] -> H+ [cytosol] + Salmochelin-S4-Fe-III [periplasm] | several | - | - | -
Toluene  outer membrane porin transport | Toluene [extracellular space] <-> Toluene [periplasm] | several | - | WP_058319277.1 or WP_058319332.1 | -
Vanillate transport via diffusion  extracellular to periplasm | Vanillate [extracellular space] <-> Vanillate [periplasm] | several | - | - | -
Novobiocin transport via diffusion (extracellular to periplasm) | Novobiocin [extracellular space] <-> Novobiocin [periplasm] | several | - | none (spontaneous) | -
Novobiocin transport via TolC system | H+ [periplasm] + Novobiocin [periplasm] -> H+ [cytosol] + Novobiocin [extracellular space] | several | - | WP_058318720.1 and WP_058318721.1 and WP_082645398.1 | -
Rifampin transport via diffusion (extracellular to periplasm) | Rifampin [extracellular space] <-> Rifampin [periplasm] | several | - | none (spontaneous) | -
Rifampin transport via TolC system | H+ [periplasm] + Rifampin [periplasm] -> H+ [cytosol] + Rifampin [extracellular space] | several | - | WP_058318720.1 and WP_058318721.1 and WP_082645398.1 | -

Genes: WP_058319277.1, WP_058319332.1, WP_058318720.1, WP_058318721.1, WP_082645398.1

Subsystem: Transport, Outer Membrane